Tricarboxylic acid cycle in Ramlibacter montanisoli

Class: Carbohydrate metabolism. Proteins placed by automatic annotation (unreviewed entries).

Sub-pathway: (S)-malate from fumarate
Step 1 of 1: fumarate hydratase (EC 4.2.1.2). Genes: fumC (HK415_10520, A0A849KBJ0)
  (S)-malate = fumarate + H2O [RHEA:12460]

Sub-pathway: isocitrate from oxaloacetate
Step 1 of 2: citrate synthase (unknown stereospecificity) (EC 2.3.3.16); citrate (Si)-synthase (EC 2.3.3.1). Genes: gltA (HK415_02235, A0A849K9Q1)
  oxaloacetate + acetyl-CoA + H2O = citrate + CoA + H(+) [RHEA:16845]

Sub-pathway: succinate from succinyl-CoA (ligase route)
Step 1 of 1: succinate--CoA ligase (ADP-forming) (EC 6.2.1.5); succinate--CoA ligase (GDP-forming) (EC 6.2.1.4). Genes: sucC (HK415_19435, A0A849K966), sucD (HK415_19440, A0A849KSJ8)
  succinate + ATP + CoA = succinyl-CoA + ADP + phosphate [RHEA:17661]
  GTP + succinate + CoA = succinyl-CoA + GDP + phosphate [RHEA:22120]

Not placed at a step:
Other members. Genes: HK415_16490 (A0A849KD51), sdhD (HK415_02255, A0A849KKH2)
